A KEGG organism pathway
Organism: Staphylococcus lutrae (Prokaryotes > Bacteria > Bacilli > Staphylococcus)
Genes are placed on KEGG's reference pathway by orthology. The organism may not use every step.

Reaction sequence 1
1) Acetyl-CoA + Oxaloacetate <=> Citrate. Citrate + CoA <=> Acetyl-CoA + H2O + Oxaloacetate (R00351, EC 2.3.3.1, 2.3.3.5). Catalysed by citrate synthase: B5P37_00760.
2) Citrate <=> Isocitrate. Citrate <=> cis-Aconitate + H2O (R01325, EC 4.2.1.3). Catalysed by aconitate hydratase: B5P37_10960. Then: Isocitrate <=> cis-Aconitate + H2O (R01900, EC 4.2.1.3). Catalysed by aconitate hydratase: B5P37_10960. Alternatively: Citrate <=> Isocitrate (R01324, EC 4.2.1.3). Catalysed by aconitate hydratase: B5P37_10960.
3) Isocitrate => 2-Oxoglutarate. Isocitrate + NADP+ <=> Oxalosuccinate + NADPH + H+ (R01899, EC 1.1.1.42). Catalysed by isocitrate dehydrogenase: B5P37_00755. Then: Oxalosuccinate <=> 2-Oxoglutarate + CO2 (R00268, EC 1.1.1.42). Catalysed by isocitrate dehydrogenase: B5P37_00755. Alternatively: Isocitrate + NADP+ <=> 2-Oxoglutarate + CO2 + NADPH + H+ (R00267, EC 1.1.1.42). Catalysed by isocitrate dehydrogenase: B5P37_00755.
4) 2-Oxoglutarate + Enzyme N6-(lipoyl)lysine => [Dihydrolipoyllysine-residue succinyltransferase] S-succinyldihydrolipoyllysine. 2-Oxoglutarate + Thiamin diphosphate <=> 3-Carboxy-1-hydroxypropyl-ThPP + CO2 (R00621, EC 1.2.4.2). Catalysed by 2-oxoglutarate dehydrogenase E1 component: B5P37_11175. Then: 3-Carboxy-1-hydroxypropyl-ThPP + Enzyme N6-(lipoyl)lysine <=> [Dihydrolipoyllysine-residue succinyltransferase] S-succinyldihydrolipoyllysine + Thiamin diphosphate (R03316, EC 1.2.4.2). Catalysed by 2-oxoglutarate dehydrogenase E1 component: B5P37_11175. Alternatively: 2-Oxoglutarate + Enzyme N6-(lipoyl)lysine <=> [Dihydrolipoyllysine-residue succinyltransferase] S-succinyldihydrolipoyllysine + CO2 (R01700, EC 1.2.4.2). Catalysed by 2-oxoglutarate dehydrogenase E1 component: B5P37_11175.
5) [Dihydrolipoyllysine-residue succinyltransferase] S-succinyldihydrolipoyllysine <=> Succinyl-CoA + Enzyme N6-(dihydrolipoyl)lysine. Succinyl-CoA + Enzyme N6-(dihydrolipoyl)lysine <=> CoA + [Dihydrolipoyllysine-residue succinyltransferase] S-succinyldihydrolipoyllysine (R02570, EC 2.3.1.61). Catalysed by 2-oxoglutarate dehydrogenase E2 component (dihydrolipoamide succinyltransferase): B5P37_11170.
6) Enzyme N6-(dihydrolipoyl)lysine <=> Enzyme N6-(lipoyl)lysine. Enzyme N6-(dihydrolipoyl)lysine + NAD+ <=> Enzyme N6-(lipoyl)lysine + NADH + H+ (R07618, EC 1.8.1.4). Catalysed by dihydrolipoyl dehydrogenase: B5P37_11615, B5P37_05650, B5P37_09545.
  Alternative to steps 4-5: 2-Oxoglutarate <=> Succinyl-CoA. 2 Reduced ferredoxin + Succinyl-CoA + CO2 + 2 H+ <=> 2 Oxidized ferredoxin + 2-Oxoglutarate + CoA (R01197, EC 1.2.7.11, 1.2.7.3). Catalysed by 2-oxoglutarate/2-oxoacid ferredoxin oxidoreductase subunit alpha: B5P37_10640; 2-oxoglutarate/2-oxoacid ferredoxin oxidoreductase subunit beta: B5P37_10645.
7) Succinyl-CoA <=> Succinate. ATP + Succinate + CoA <=> ADP + Orthophosphate + Succinyl-CoA (R00405, EC 6.2.1.5). Catalysed by succinyl-CoA synthetase alpha subunit: B5P37_10390; succinyl-CoA synthetase beta subunit: B5P37_10385.
8) Succinate <=> Fumarate. Quinone + Succinate <=> Hydroquinone + Fumarate (R02164, EC 1.3.5.1). Catalysed by succinate dehydrogenase flavoprotein subunit: B5P37_09785; succinate dehydrogenase iron-sulfur subunit: B5P37_09790; succinate dehydrogenase cytochrome b subunit: B5P37_09780.
9) Fumarate <=> (S)-Malate. (S)-Malate <=> Fumarate + H2O (R01082, EC 4.2.1.2). Catalysed by fumarate hydratase, class II: B5P37_01500.
10) (S)-Malate => Oxaloacetate. (S)-Malate + NAD+ <=> Oxaloacetate + NADH + H+ (R00342, EC 1.1.1.37). Catalysed by malate dehydrogenase: B5P37_07880. Alternatively: (S)-Malate + Quinone <=> Oxaloacetate + Hydroquinone (R00361, EC 1.1.5.4). Catalysed by malate dehydrogenase (quinone): B5P37_05220, B5P37_03915.

Reaction sequence 2
1) Pyruvate + Thiamin diphosphate => 2-(alpha-Hydroxyethyl)thiamine diphosphate. Pyruvate + Thiamin diphosphate <=> 2-(alpha-Hydroxyethyl)thiamine diphosphate + CO2 (R00014, EC 1.2.4.1). Catalysed by pyruvate dehydrogenase E1 component subunit alpha: B5P37_05665, B5P37_09530; pyruvate dehydrogenase E1 component subunit beta: B5P37_05660, B5P37_09535.
2) 2-(alpha-Hydroxyethyl)thiamine diphosphate + Enzyme N6-(lipoyl)lysine <=> [Dihydrolipoyllysine-residue acetyltransferase] S-acetyldihydrolipoyllysine + Thiamin diphosphate (R03270, EC 1.2.4.1). Catalysed by pyruvate dehydrogenase E1 component subunit alpha: B5P37_05665, B5P37_09530; pyruvate dehydrogenase E1 component subunit beta: B5P37_05660, B5P37_09535.
3) [Dihydrolipoyllysine-residue acetyltransferase] S-acetyldihydrolipoyllysine <=> Acetyl-CoA + Enzyme N6-(dihydrolipoyl)lysine. Acetyl-CoA + Enzyme N6-(dihydrolipoyl)lysine <=> CoA + [Dihydrolipoyllysine-residue acetyltransferase] S-acetyldihydrolipoyllysine (R02569, EC 2.3.1.12). Catalysed by pyruvate dehydrogenase E2 component (dihydrolipoyllysine-residue acetyltransferase): B5P37_05655, B5P37_09540.
  Alternative to steps 1-3: Pyruvate => Acetyl-CoA. Pyruvate + CoA + NAD+ <=> Acetyl-CoA + CO2 + NADH + H+ (R00209, EC 1.2.1.104). Catalysed by pyruvate dehydrogenase E1 component subunit alpha: B5P37_05665, B5P37_09530; pyruvate dehydrogenase E1 component subunit beta: B5P37_05660, B5P37_09535; dihydrolipoyl dehydrogenase: B5P37_11615, B5P37_05650, B5P37_09545; pyruvate dehydrogenase E2 component (dihydrolipoyllysine-residue acetyltransferase): B5P37_05655, B5P37_09540. Alternatively: 2 Reduced ferredoxin + Acetyl-CoA + CO2 + 2 H+ <=> 2 Oxidized ferredoxin + Pyruvate + CoA (R01196, EC 1.2.7.11). Catalysed by 2-oxoglutarate/2-oxoacid ferredoxin oxidoreductase subunit alpha: B5P37_10640; 2-oxoglutarate/2-oxoacid ferredoxin oxidoreductase subunit beta: B5P37_10645.
4) Enzyme N6-(dihydrolipoyl)lysine <=> Enzyme N6-(lipoyl)lysine. Reaction R07618 (B5P37_11615, B5P37_05650, B5P37_09545), as in step 6 of reaction sequence 1.

Further reactions
  Oxaloacetate => Phosphoenolpyruvate. ATP + Oxaloacetate <=> ADP + Phosphoenolpyruvate + CO2 (R00341, EC 4.1.1.49). Catalysed by phosphoenolpyruvate carboxykinase (ATP): B5P37_01205.
  Pyruvate => Oxaloacetate. ATP + Pyruvate + HCO3- <=> ADP + Orthophosphate + Oxaloacetate (R00344, EC 6.4.1.1). Catalysed by pyruvate carboxylase: B5P37_09635.

Compounds on the reference map, across all species
Pyruvate; Acetyl-CoA; 2-Oxoglutarate; Oxaloacetate; Succinate; Thiamin diphosphate; Phosphoenolpyruvate; Succinyl-CoA; Fumarate; (S)-Malate; Citrate; Isocitrate; cis-Aconitate; 2-(alpha-Hydroxyethyl)thiamine diphosphate; Oxalosuccinate; 3-Carboxy-1-hydroxypropyl-ThPP; Enzyme N6-(lipoyl)lysine; Enzyme N6-(dihydrolipoyl)lysine; [Dihydrolipoyllysine-residue succinyltransferase] S-succinyldihydrolipoyllysine; [Dihydrolipoyllysine-residue acetyltransferase] S-acetyldihydrolipoyllysine

This pathway is Citrate cycle (TCA cycle) - Staphylococcus lutrae.
KEGG pathway slz00020
Class: Metabolism > Carbohydrate metabolism

The citrate cycle (TCA cycle, Krebs cycle) is an important aerobic pathway for the final steps of the oxidation of carbohydrates and fatty acids. The cycle starts with acetyl-CoA, the activated form of acetate, derived from glycolysis and pyruvate oxidation for carbohydrates and from beta oxidation of fatty acids. The two-carbon acetyl group in acetyl-CoA is transferred to the four-carbon compound of oxaloacetate to form the six-carbon compound of citrate. In a series of reactions two carbons in citrate are oxidized to CO2 and the reaction pathway supplies NADH for use in the oxidative phosphorylation and other metabolic processes. The pathway also supplies important precursor metabolites including 2-oxoglutarate. At the end of the cycle the remaining four-carbon part is transformed back to oxaloacetate. According to the genome sequence data, many organisms seem to lack genes for the full cycle, but contain genes for specific segments.

Modules complete in this genome
  Citrate cycle, first carbon oxidation, oxaloacetate => 2-oxoglutarate (M00010)
  Citrate cycle, second carbon oxidation, 2-oxoglutarate => oxaloacetate (M00011)
  Gluconeogenesis, oxaloacetate => fructose-6P (M00003)
  Citrate cycle (TCA cycle, Krebs cycle) (M00009)
  Pyruvate oxidation, pyruvate => acetyl-CoA (M00307)

Related pathways
  Glycolysis / Gluconeogenesis; Ascorbate and aldarate metabolism; Fatty acid biosynthesis; Fatty acid degradation; Oxidative phosphorylation; Arginine biosynthesis; Alanine, aspartate and glutamate metabolism; Valine, leucine and isoleucine degradation; Tyrosine metabolism; D-Amino acid metabolism; Glyoxylate and dicarboxylate metabolism
